L-tryptophan biosynthesis in Dyella jiangningensis

Class: Amino-acid biosynthesis. Proteins placed by automatic annotation (unreviewed entries).

Sub-pathway: L-tryptophan from chorismate
Step 1 of 5: anthranilate synthase (EC 4.1.3.27). Genes: trpE (CA260_02415, A0A328P687)
  chorismate + L-glutamine = anthranilate + pyruvate + L-glutamate + H(+) [RHEA:21732]
Step 2 of 5: anthranilate phosphoribosyltransferase (EC 2.4.2.18). Genes: trpD (CA260_02515, A0A328P457)
  N-(5-phospho-beta-D-ribosyl)anthranilate + diphosphate = 5-phospho-alpha-D-ribose 1-diphosphate + anthranilate [RHEA:11768]
Step 3 of 5: phosphoribosylanthranilate isomerase (EC 5.3.1.24). Genes: trpF (CA260_07985, A0A328P693)
  N-(5-phospho-beta-D-ribosyl)anthranilate = 1-(2-carboxyphenylamino)-1-deoxy-D-ribulose 5-phosphate [RHEA:21540]
Step 4 of 5: indole-3-glycerol-phosphate synthase (EC 4.1.1.48). Genes: trpC (CA260_02520, A0A328P5A6)
  1-(2-carboxyphenylamino)-1-deoxy-D-ribulose 5-phosphate + H(+) = (1S,2R)-1-C-(indol-3-yl)glycerol 3-phosphate + CO2 + H2O [RHEA:23476]
Step 5 of 5: tryptophan synthase (EC 4.2.1.20). Genes: trpB (CA260_08000, A0A328P7Z2), trpA (CA260_08005, A0A328P952)
  (1S,2R)-1-C-(indol-3-yl)glycerol 3-phosphate + L-serine = D-glyceraldehyde 3-phosphate + L-tryptophan + H2O [RHEA:10532]
